Ribosome - Polypterus senegalus (gray bichir)
KEGG pathway psex03010
Organism: Polypterus senegalus (gray bichir) (Eukaryotes > Animals > Fishes > other Actinopterygii)
Genes are placed on KEGG's reference pathway by orthology. The organism may not use every step.
Class: Genetic Information Processing > Translation

Genes:
* 120521176: 5.8S ribosomal RNA [K01986]
* mrpl1 (120532506): large subunit ribosomal protein L1 [K02863]
* mrpl10 (120517180): large subunit ribosomal protein L10 [K02864]
* rpl10a (120525936): large subunit ribosomal protein L10Ae [K02865]
* rpl10 (120542524): large subunit ribosomal protein L10e [K02866]
* mrpl11 (120539248): large subunit ribosomal protein L11 [K02867]
* rpl11 (120517600): large subunit ribosomal protein L11e [K02868]
* rpl12 (120543180): large subunit ribosomal protein L12e [K02870]
* rpl13a (120517151): large subunit ribosomal protein L13Ae [K02872]
* rpl13 (120535460): large subunit ribosomal protein L13e [K02873]
* mrpl14 (120516814): large subunit ribosomal protein L14 [K02874]
* mrpl15 (120530222): large subunit ribosomal protein L15 [K02876]
* rpl15 (120515479): large subunit ribosomal protein L15e [K02877]
* mrpl16 (120515006): large subunit ribosomal protein L16 [K02878]
* rpl17 (120533050): large subunit ribosomal protein L17e [K02880]
* mrpl18 (120538104): large subunit ribosomal protein L18 [K02881]
* rpl18a (120539318): large subunit ribosomal protein L18Ae [K02882]
* rpl18 (120518646): large subunit ribosomal protein L18e [K02883]
* rpl19 (120517341): large subunit ribosomal protein L19e [K02885]
* mrpl2 (120516926): large subunit ribosomal protein L2 [K02886]
* mrpl20 (120531104): large subunit ribosomal protein L20 [K02887]
* mrpl21 (120523490): large subunit ribosomal protein L21 [K02888]
* rpl21 (120523836): large subunit ribosomal protein L21e [K02889]
* mrpl22 (120542839): large subunit ribosomal protein L22 [K02890]
* rpl22 (120531097): large subunit ribosomal protein L22e [K02891]
* rpl22l1 (120534058): large subunit ribosomal protein L22e [K02891]
* mrpl23 (120523319): large subunit ribosomal protein L23 [K02892]
* rpl23a (120531663): large subunit ribosomal protein L23Ae [K02893]
* rpl23 (120517596): large subunit ribosomal protein L23e [K02894]
* mrpl24 (120527484): large subunit ribosomal protein L24 [K02895]
* rpl24 (120523482): 60S ribosomal protein L24 [K02896]
* rpl26 (120542488): large subunit ribosomal protein L26e [K02898]
* mrpl27 (120517673): large subunit ribosomal protein L27 [K02899]
* rpl27a (120525783): large subunit ribosomal protein L27Ae [K02900]
* rpl27 (120517655): large subunit ribosomal protein L27e [K02901]
* mrpl28 (120538690): large subunit ribosomal protein L28 [K02902]
* rpl28 (120535174): large subunit ribosomal protein L28e [K02903]
* mrpl3 (120515715): large subunit ribosomal protein L3 [K02906]
* mrpl30 (120523014): large subunit ribosomal protein L30 [K02907]
* 120514764: large subunit ribosomal protein L30e [K02908]
* rpl30 (120515615): large subunit ribosomal protein L30e [K02908]
* rpl31 (120523041): large subunit ribosomal protein L31e [K02910]
* mrpl32 (120515981): large subunit ribosomal protein L32 [K02911]
* rpl32 (120540401): large subunit ribosomal protein L32e [K02912]
* mrpl33 (120526390): large subunit ribosomal protein L33 [K02913]
* mrpl34 (120537837): large subunit ribosomal protein L34 [K02914]
* rpl34 (120532802): large subunit ribosomal protein L34e [K02915]
* mrpl35 (120527858): large subunit ribosomal protein L35 [K02916]
* rpl35a (120536482): large subunit ribosomal protein L35Ae [K02917]
* rpl35 (120535105): large subunit ribosomal protein L35e [K02918]
* 120537240: large subunit ribosomal protein L36e [K02920]
* rpl36 (120537830): large subunit ribosomal protein L36e [K02920]
* rpl37a (120531165): large subunit ribosomal protein L37Ae [K02921]
* rpl37 (120527339): large subunit ribosomal protein L37e [K02922]
* rpl39 (120537277): large subunit ribosomal protein L39e [K02924]
* rpl3 (120536794): large subunit ribosomal protein L3e [K02925]
* mrpl4 (120516282): large subunit ribosomal protein L4 [K02926]
* 120530774: ubiquitin-large subunit ribosomal protein L40e [K02927]
* uba52 (120537553): ubiquitin-60S ribosomal protein L40 [K02927]
* rpl36a (120537233): large subunit ribosomal protein L44e [K02929]
* rpl4 (120541669): large subunit ribosomal protein L4e [K02930]
* rpl5a (120514363): large subunit ribosomal protein L5e [K02932]
* 120539163: large subunit ribosomal protein L5e [K02932]
* rpl6 (120540986): large subunit ribosomal protein L6e [K02934]
* mrpl12 (120522745): large subunit ribosomal protein L7/L12 [K02935]
* rpl7a (120535040): large subunit ribosomal protein L7Ae [K02936]
* 120516097: large subunit ribosomal protein L7e [K02937]
* rpl7 (120530193): large subunit ribosomal protein L7e [K02937]
* rpl8 (120523632): large subunit ribosomal protein L8e [K02938]
* mrpl9 (120527466): large subunit ribosomal protein L9 [K02939]
* rpl9 (120527657): large subunit ribosomal protein L9e [K02940]
* rplp0 (120540674): large subunit ribosomal protein LP0 [K02941]
* rplp1 (120515700): large subunit ribosomal protein LP1 [K02942]
* rps10 (120525955): small subunit ribosomal protein S10e [K02947]
* mrps11 (120541410): small subunit ribosomal protein S11 [K02948]
* rps11 (120542408): small subunit ribosomal protein S11e [K02949]
* mrps12 (120533706): small subunit ribosomal protein S12 [K02950]
* rps12 (120525450): small subunit ribosomal protein S12e [K02951]
* rps13 (120516727): small subunit ribosomal protein S13e [K02953]
* mrps14 (120514981): small subunit ribosomal protein S14 [K02954]
* rps14 (120542547): small subunit ribosomal protein S14e [K02955]
* mrps15 (120518199): small subunit ribosomal protein S15 [K02956]
* rps15a (120542208): small subunit ribosomal protein S15Ae [K02957]
* rps15 (120537889): small subunit ribosomal protein S15e [K02958]
* mrps16 (120531103): small subunit ribosomal protein S16 [K02959]
* rps16 (120534273): small subunit ribosomal protein S16e [K02960]
* mrps17 (120531513): small subunit ribosomal protein S17 [K02961]
* 120541648: small subunit ribosomal protein S17e [K02962]
* mrps18c (120533054): small subunit ribosomal protein S18 [K02963]
* rps18 (120539078): small subunit ribosomal protein S18e [K02964]
* mrps2 (120542711): small subunit ribosomal protein S2 [K02967]
* rps20 (120530230): small subunit ribosomal protein S20e [K02969]
* mrps21 (120538160): small subunit ribosomal protein S21 [K02970]
* rps21 (120514721): small subunit ribosomal protein S21e [K02971]
* rps23 (120540446): small subunit ribosomal protein S23e [K02973]
* rps24 (120541351): small subunit ribosomal protein S24e [K02974]
* rps26 (120525170): small subunit ribosomal protein S26e [K02976]
* rps27a (120516981): ubiquitin-40S ribosomal protein S27a [K02977]
* 120532619: small subunit ribosomal protein S28e [K02979]
* rps28 (120537851): small subunit ribosomal protein S28e [K02979]
* 120515088: 40S ribosomal protein S29-like [K02980]
* rps2 (120542362): small subunit ribosomal protein S2e [K02981]
* 120518336: small subunit ribosomal protein S30e [K02983]
* faub (120539354): small subunit ribosomal protein S30e [K02983]
* rps3a (120527137): small subunit ribosomal protein S3Ae [K02984]
* rps3 (120523189): small subunit ribosomal protein S3e [K02985]
* rps4x (120538158): small subunit ribosomal protein S4e [K02987]
* mrps5 (120516515): small subunit ribosomal protein S5 [K02988]
* rps5 (120539033): small subunit ribosomal protein S5e [K02989]
* mrps6 (120522970): small subunit ribosomal protein S6 [K02990]
* rps6 (120532345): 40S ribosomal protein S6 [K02991]
* mrps7 (120517301): small subunit ribosomal protein S7 [K02992]
* rps7 (120526019): small subunit ribosomal protein S7e [K02993]
* rps8a (120514421): small subunit ribosomal protein S8e [K02995]
* mrps9 (120522995): small subunit ribosomal protein S9 [K02996]
* rps9 (120518696): small subunit ribosomal protein S9e [K02997]
* rpsa (120537464): small subunit ribosomal protein SAe [K02998]
* rack1 (120542307): guanine nucleotide-binding protein subunit beta-2-like 1 protein [K14753]
* mrpl58 (120517911): peptidyl-tRNA hydrolase ICT1 (large subunit ribosomal protein L58) [K15033; EC 3.1.1.29]
* aurkaip1 (120531105): aurora kinase A-interacting protein (small subunit ribosomal protein S38) [K16830]
* mrps22 (120530918): small subunit ribosomal protein S22 [K17401]
* mrps23 (120531359): small subunit ribosomal protein S23 [K17402]
* mrps24 (120538860): small subunit ribosomal protein S24 [K17403]
* mrps25 (120540570): small subunit ribosomal protein S25 [K17404]
* mrps26 (120527902): small subunit ribosomal protein S26 [K17405]
* mrps27 (120532456): small subunit ribosomal protein S27 [K17406]
* mrps28 (120516433): small subunit ribosomal protein S28 [K17407]
* dap3 (120537986): small subunit ribosomal protein S29 [K17408]
* mrps30 (120527273): small subunit ribosomal protein S30 [K17409]
* mrps31 (120524029): small subunit ribosomal protein S31 [K17410]
* mrps33 (120539428): small subunit ribosomal protein S33 [K17411]
* mrps34 (120543242): small subunit ribosomal protein S34 [K17412]
* mrps35 (120539651): small subunit ribosomal protein S35 [K17413]
* kgd4 (120532550): small subunit ribosomal protein S36 [K17414]
* mrpl37 (120514388): large subunit ribosomal protein L37 [K17418]
* mrpl38 (120517358): large subunit ribosomal protein L38 [K17419]
* mrpl39 (120522458): large subunit ribosomal protein L39 [K17420]
* mrpl41 (120543121): large subunit ribosomal protein L41 [K17422]
* mrpl42 (120534179): large subunit ribosomal protein L42 [K17423]
* mrpl43 (120542798): large subunit ribosomal protein L43 [K17424]
* mrpl44 (120533091): large subunit ribosomal protein L44 [K17425; EC 3.1.26.-]
* mrpl46 (120541407): large subunit ribosomal protein L46 [K17427]
* mrpl47 (120532554): large subunit ribosomal protein L47 [K17428]
* mrpl48 (120523202): large subunit ribosomal protein L48 [K17429]
* mrpl49 (120539349): large subunit ribosomal protein L49 [K17430]
* mrpl51 (120535684): large subunit ribosomal protein L51 [K17432]
* mrpl52 (120524467): large subunit ribosomal protein L52 [K17433]
* mrpl54 (120537637): large subunit ribosomal protein L54 [K17435]
* mrpl55 (120537952): large subunit ribosomal protein L55 [K17436]
* ptcd3 (120527878): pentatricopeptide repeat domain-containing protein 3 (small subunit ribosomal protein S39) [K17659]
